CDP-diacylglycerol biosynthesis in Rhizobium aethiopicum

Class: Phospholipid metabolism. Proteins placed by automatic annotation (unreviewed entries).

Sub-pathway: CDP-diacylglycerol from sn-glycerol 3-phosphate
Step 3 of 3: phosphatidate cytidylyltransferase (EC 2.7.7.41). Genes: GGD53_002872 (A0A7W6MHX2)
  a 1,2-diacyl-sn-glycero-3-phosphate + CTP + H(+) = a CDP-1,2-diacyl-sn-glycerol + diphosphate [RHEA:16229]
